Organism: Eragrostis curvula
Source: MapMan bin assignment (PLAZA 5.0)

Genes assigned to this bin (5):
EJB05_51267, EJB05_13440, EJB05_13442, EJB05_13426, EJB05_32421

MapMan bin: RNA processing > organelle machinery > RNA modification > C-to-U RNA editing > PPR-type RNA editing factor activities > RNA editing factor (POCO)
Identifier: 16.11.3.3.4.20
Parent bin: RNA processing > organelle machinery > RNA modification > C-to-U RNA editing > PPR-type RNA editing factor activities
